Pyrimidine metabolism in Candidatus Lachnocurva vaginae
Subsystem of 699240.12 (emmamglass/Bacterial_Pathogens_GENRE_Database), a genome-scale metabolic model of Candidatus Lachnocurva vaginae. It holds 50 reactions and 54 genes.
The model file names no subsystems; reactions are grouped by the subsystem or pathway that their identifiers have in BiGG, VMH, KEGG or MetaCyc, so a group may be only a fragment of its pathway.
Identifiers like rix:RO1_02600 are KEGG genes, often of other species, which seem to stand in for this genome's matching genes.

1. UTP:RNA uridylyltransferase (rxn05848_c), EC 2.7.7.48, 2.7.7.52, 2.7.7.6
   PPi → UTP  (cytosol)
   Genes: rix:RO1_02600 or rix:RO1_02610 or coo:CCU_27490 or ert:EUR_12490 or rho:RHOM_14460

2. CTP synthase (rxn33242_c), EC 6.3.4.2
   H2O + ATP + L-Glutamine + UTP → ADP + Phosphate + L-Glutamate + CTP + 2 H+  (cytosol)
   Genes: cls:CXIVA_03720

3. Utp:Ammonia Ligase (Adp-Forming) (rxn32058_c), EC 6.3.4.2
   ATP + NH3 + UTP → ADP + Phosphate + CTP + 2 H+  (cytosol)
   Genes: cls:CXIVA_03720

4. UTP:cytidine 5'-phosphotransferase (rxn00368_c), EC 2.7.1.48
   UTP + Cytidine ⇌ UDP + CMP + H+  (cytosol)
   Genes: csh:Closa_1962 or rim:ROI_28250

5. UTP:uridine 5'-phosphotransferase (rxn00712_c), EC 2.7.1.48
   UTP + Uridine ⇌ UDP + H+ + UMP  (cytosol)
   Genes: csh:Closa_1962 or rim:ROI_28250

6. Ump Kinase (rxn32095_c), EC 2.7.4.14, 2.7.4.22, 2.7.4.4
   UMP + ATP + H+ ⇌ ADP + UDP  (cytosol)
   Genes: eel:EUBELI_01147 or emt:CPZ25_005995 or mdv:C5Q96_01475 or bprl:CL2_00340 or cso:CLS_24320

7. Rxnqt-4150 (rxn31059_c), EC 3.1.3.5
   H2O + UMP → Phosphate + Uridine  (cytosol)
   Genes: gpa:GPA_27650

8. Uridine:Phosphate Alpha-D-Ribosyltransferase (rxn01366_c), EC 2.4.2.2, 2.4.2.3
   Uridine + Phosphate ⇌ Uracil + Ribose 1-phosphate  (cytosol)
   Genes: lua:D4A81_07655 or psyt:DSAG12_03462

9. deoxyuridine:orthophosphate 2-deoxy-D-ribosyltransferase (rxn01799_c), EC 2.4.2.1, 2.4.2.23, 2.4.2.3
   Deoxyuridine + Phosphate ⇌ Uracil + deoxyribose-1-phosphate  (cytosol)
   Genes: lua:D4A81_07655 or euu:ADJ67_02870 or psyt:DSAG12_03462

10. UMP diphosphorylase (rxn29942_c), EC 2.4.2.9
   Uracil + PRPP → PPi + H+ + UMP  (cytosol)
   Genes: csh:Closa_1878

11. ITP:uridine 5'-phosphotransferase (rxn00715_c), EC 2.7.1.48
   ITP + Uridine ⇌ H+ + IDP + UMP  (cytosol)
   Genes: csh:Closa_1962 or rim:ROI_28250

12. ITP:cytidine 5'-phosphotransferase (rxn00707_c), EC 2.7.1.48
   ITP + Cytidine ⇌ CMP + H+ + IDP  (cytosol)
   Genes: csh:Closa_1962 or rim:ROI_28250

13. dUTP:uridine 5'-phosphotransferase (rxn01679_c), EC 2.7.1.48
   Uridine + dUTP ⇌ H+ + UMP + dUDP  (cytosol)
   Genes: csh:Closa_1962 or rim:ROI_28250

14. dGTP:uridine 5'-phosphotransferase (rxn01370_c), EC 2.7.1.48
   dGTP + Uridine ⇌ H+ + UMP + dGDP  (cytosol)
   Genes: csh:Closa_1962 or rim:ROI_28250

15. GTP:uridine 5'-phosphotransferase (rxn38833_c), EC 2.7.1.48
   GTP + Uridine ⇌ GDP + H+ + UMP  (cytosol)
   Genes: csh:Closa_1962 or rim:ROI_28250

16. dCTP:uridine 5'-phosphotransferase (rxn01674_c), EC 2.7.1.48
   Uridine + dCTP ⇌ H+ + UMP + dCDP  (cytosol)
   Genes: csh:Closa_1962 or rim:ROI_28250

17. dTTP:uridine 5'-phosphotransferase (rxn01516_c), EC 2.7.1.48
   Uridine + TTP ⇌ H+ + UMP + dTDP  (cytosol)
   Genes: csh:Closa_1962 or rim:ROI_28250

18. ATP:uridine 5'-phosphotransferase (rxn38831_c), EC 2.7.1.48
   ATP + Uridine ⇌ ADP + H+ + UMP  (cytosol)
   Genes: csh:Closa_1962 or rim:ROI_28250

19. dATP:uridine 5'-phosphotransferase (rxn01129_c), EC 2.7.1.48
   dATP + Uridine ⇌ H+ + UMP + dADP  (cytosol)
   Genes: csh:Closa_1962 or rim:ROI_28250

20. dATP:cytidine 5'-phosphotransferase (rxn01128_c), EC 2.7.1.48
   dATP + Cytidine ⇌ CMP + H+ + dADP  (cytosol)
   Genes: csh:Closa_1962 or rim:ROI_28250

21. dTTP:cytidine 5'-phosphotransferase (rxn01515_c), EC 2.7.1.48
   TTP + Cytidine ⇌ dTDP + CMP + H+  (cytosol)
   Genes: csh:Closa_1962 or rim:ROI_28250

22. 2'-Deoxycytidine diphosphate:oxidized-thioredoxin 2'-oxidoreductase (rxn30430_c), EC 1.17.4.1
   CDP + trdrd ⇌ dCDP + H2O + trdox  (cytosol)
   Genes: acg:AWM71_02290 or amt:Amet_4520 or jpo:G7058_09485 or acg:AWM71_02300

23. Cytidylate Kinase (rxn28376_c), EC 2.7.4.14, 2.7.4.25
   ATP + H+ + dCMP ⇌ ADP + dCDP  (cytosol)
   Genes: eel:EUBELI_01147 or emt:CPZ25_005995 or mdv:C5Q96_01475 or bprl:CL2_00340

24. dCTP:cytidine 5'-phosphotransferase (rxn01705_c), EC 2.7.1.48
   dCTP + Cytidine ⇌ CMP + H+ + dCDP  (cytosol)
   Genes: csh:Closa_1962 or rim:ROI_28250

25. 2'-Deoxyuridine 5'-diphosphate:oxidized-thioredoxin (rxn30431_c), EC 1.17.4.1
   trdrd + UDP ⇌ dUDP + trdox + H2O  (cytosol)
   Genes: acg:AWM71_02290 or amt:Amet_4520 or jpo:G7058_09485 or acg:AWM71_02300

26. dUTP:cytidine 5'-phosphotransferase (rxn01706_c), EC 2.7.1.48
   dUTP + Cytidine ⇌ CMP + H+ + dUDP  (cytosol)
   Genes: csh:Closa_1962 or rim:ROI_28250

27. Thioredoxin Reductase (Nadph) (rxn32758_c), EC 1.6.4.5, 1.8.1.9
   NADPH + H+ + trdox ⇌ NADP + trdrd  (cytosol)
   Genes: elm:ELI_0642 or pbq:C3V37_03510 or tsm:ASU32_13775 or apv:Apar_0907 or byl:A4V09_21220

28. dGTP:cytidine 5'-phosphotransferase (rxn01510_c), EC 2.7.1.48
   dGTP + Cytidine ⇌ CMP + H+ + dGDP  (cytosol)
   Genes: csh:Closa_1962 or rim:ROI_28250

29. Cytidine Deaminase (rxn33463_c), EC 3.5.4.5
   H2O + H+ + Cytidine ⇌ NH3 + Uridine  (cytosol)
   Genes: sagp:V193_04415 or capr:EQM14_12455

30. Ctp:Rna Cytidylyltransferase (Dna-Directed) (rxn05847_c), EC 2.7.7.48, 2.7.7.6
   PPi → CTP  (cytosol)
   Genes: rix:RO1_02600 or rix:RO1_02610 or coo:CCU_27490 or ert:EUR_12490 or rho:RHOM_14460

31. Dcmp Aminohydrolase (rxn31917_c), EC 3.5.4.12
   dCMP + H2O + H+ ⇌ NH3 + dUMP  (cytosol)
   Genes: bfi:CIY_29620

32. 5'-Nucleotidase (Dump) (rxn29956_c), EC 3.1.3.5
   H2O + dUMP → Phosphate + Deoxyuridine  (cytosol)
   Genes: gpa:GPA_27650 or bpb:bpr_I2014

33. ATP:deoxyuridine 5'-phosphotransferase (rxn01518_c), EC 2.7.1.21
   ATP + Deoxyuridine ⇌ ADP + H+ + dUMP  (cytosol)
   Genes: bfi:CIY_26470

34. Deoxycytidine aminohydrolase (rxn01800_c), EC 3.5.4.14, 3.5.4.5
   H2O + H+ + Deoxycytidine ⇌ NH3 + Deoxyuridine  (cytosol)
   Genes: sagp:V193_04415 or capr:EQM14_12455

35. Cytidylate Kinase (rxn27766_c), EC 2.7.4.14, 2.7.4.25
   CMP + ATP + H+ ⇌ ADP + CDP  (cytosol)
   Genes: eel:EUBELI_01147 or emt:CPZ25_005995 or mdv:C5Q96_01475 or bprl:CL2_00340

36. Deoxycytidine Triphosphate:Dna Deoxynucleotidyltransferase (Dna-Directed) (rxn05818_c), EC 2.7.7.7
   PPi → dCTP  (cytosol)
   Genes: gmo:NCTC11323_00937 or ehl:EHLA_1121 or mesp:C1M53_11155 or ere:EUBREC_1764 or pmes:FX988_02608 or hsd:SD1D_2390 or bfi:CIY_29430 or pxv:FXF36_11530 or rto:RTO_23110 or sti:Sthe_0940 or tbe:Trebr_2416 or sat:SYN_00163 or rim:ROI_32470

37. Deoxythymidine Triphosphate:Dna Deoxynucleotidyltransferase (Dna-Directed) (rxn05819_c), EC 2.7.7.7
   PPi → TTP  (cytosol)
   Genes: gmo:NCTC11323_00937 or ehl:EHLA_1121 or mesp:C1M53_11155 or ere:EUBREC_1764 or pmes:FX988_02608 or hsd:SD1D_2390 or bfi:CIY_29430 or pxv:FXF36_11530 or rto:RTO_23110 or sti:Sthe_0940 or tbe:Trebr_2416 or sat:SYN_00163 or rim:ROI_32470

38. 3-Hydroxypropionate:Nadp+ Oxidoreductase (rxn16149_c), EC 1.1.1.-, 1.1.1.298
   Hydracrylic acid + NADP ⇌ 3-Oxopropanoate + NADPH + H+  (cytosol)
   Genes: cspf:CSF_1215

39. 5'-Nucleotidase (Dcmp) (rxn29952_c), EC 3.1.3.-, 3.1.3.5
   H2O + dCMP → Deoxycytidine + Phosphate  (cytosol)
   Genes: gpa:GPA_27650 or bpb:bpr_I2014

40. Cytidine-5'-Monophosphate Phosphohydrolase (rxn32982_c), EC 3.1.3.5, 3.1.3.91
   H2O + CMP → Cytidine + Phosphate  (cytosol)
   Genes: gpa:GPA_27650

41. ATP:cytidine 5'-phosphotransferase (rxn00365_c), EC 2.7.1.-, 2.7.1.213, 2.7.1.48
   ATP + Cytidine ⇌ ADP + CMP + H+  (cytosol)
   Genes: csh:Closa_1962 or rim:ROI_28250

42. GTP:cytidine 5'-phosphotransferase (rxn00369_c), EC 2.7.1.-, 2.7.1.48
   GTP + Cytidine ⇌ GDP + CMP + H+  (cytosol)
   Genes: csh:Closa_1962 or rim:ROI_28250

43. Dutp Pyrophosphatase (rxn32257_c), EC 3.6.1.19, 3.6.1.23
   dUTP + H2O → PPi + 2 H+ + dUMP  (cytosol)
   Genes: lua:D4A81_12710 or ntr:B0W44_04475 or rix:RO1_23470

44. (S)-Dihydroorotate:Nad+ Oxidoreductase (rxn01361_c), EC 1.3.1.14, 1.3.3.2
   S-Dihydroorotate + NAD ⇌ Orotate + NADH + H+  (cytosol)
   Genes: abi:Aboo_0832

45. Polyribonucleotide:Phosphate Uridylyltransferase (rxn05843_c), EC 2.7.7.8
   Phosphate → UDP  (cytosol)
   Genes: ert:EUR_15800

46. Polyribonucleotide:Phosphate Cytidylyltransferase (rxn05845_c), EC 2.7.7.8
   Phosphate → CDP  (cytosol)
   Genes: ert:EUR_15800

47. CARBPSYN-RXN (rxn38060_c), EC 6.3.5.5
   H2CO3 + H2O + 2 ATP + L-Glutamine → 2 ADP + Phosphate + L-Glutamate + 2 H+ + Carbamoylphosphate  (cytosol)
   Genes: bpb:bpr_I2540 or haxi:HAALTHF_04080n

48. ATP:pseudouridine 5'-phosphotransferase (rxn02375_c), EC 2.7.1.83
   Pseudouridine + ATP ⇌ Pseudouridine 5'-phosphate + ADP + H+  (cytosol)
   Genes: ebm:SG0102_05710

49. 5'-nucleotidase (dTMP) (rxn29955_c), EC 3.1.3.35, 3.1.3.5
   dTMP + H2O → Thymidine + Phosphate  (cytosol)
   Genes: gpa:GPA_27650 or bpb:bpr_I2014

50. ATP:thymidine 5'-phosphotransferase (rxn01143_c), EC 2.7.1.21
   Thymidine + ATP ⇌ dTMP + ADP + H+  (cytosol)
   Genes: bfi:CIY_26470